KBase model GCF_001188915.1: Cysteine and methionine metabolism
Organism: Staphylococcus schleiferi
16 reactions and 14 genes.
The model file names no subsystems; reactions are grouped by the subsystem or pathway that their identifiers have in BiGG, VMH, KEGG or MetaCyc, so a group may be only a fragment of its pathway.

1. acetyl-CoA:L-serine O-acetyltransferase (rxn00423_c0), EC 2.3.1.30
   Acetyl-CoA + L-Serine → CoA + O-Acetyl-L-serine  (cytosol)
   Genes: RN70_RS11320

2. O3-acetyl-L-serine:hydrogen-sulfide 2-amino-2-carboxyethyltransferase (rxn00649_c0), EC 2.5.1.47, 2.5.1.65
   H2S + O-Acetyl-L-serine → Acetate + L-Cysteine  (cytosol)
   Genes: RN70_RS11495 and RN70_RS00580

3. O-Acetyl-L-homoserine succinate-lyase (adding cysteine) (rxn02302_c0), EC 2.5.1.48
   L-Cysteine + O-Acetyl-L-homoserine ⇌ Acetate + H+ + Cystathionine  (cytosol)
   Genes: RN70_RS12175

4. L-Cysteine hydrogen-sulfide-lyase (deaminating; pyruvate-forming) (rxn00566_c0), EC 4.1.99.1, 4.4.1.1, 4.4.1.28
   H2O + L-Cysteine → NH3 + Pyruvate + H+ + H2S  (cytosol)
   Genes: RN70_RS11795 or RN70_RS12180

5. O4-succinyl-L-homoserine:hydrogen sulfide S-(3-amino-3-carboxypropyl)transferase (rxn05957_c0), EC 2.5.1.-, 2.5.1.48
   H2S + O-Succinyl-L-homoserine → Succinate + Homocysteine  (cytosol)
   Genes: RN70_RS01710

6. 5-Methyltetrahydropteroyltri-L-glutamate:L-homocysteine S-methyltransferase (rxn03052_c0), EC 2.1.1.14
   Homocysteine + 5-Methyltetrahydropteroyltri-L-glutamate ⇌ L-Methionine + Tetrahydropteroyltri-L-glutamate  (cytosol)
   Genes: RN70_RS12190

7. ATP:L-methionine S-adenosyltransferase (rxn00126_c0), EC 2.5.1.6
   H2O + ATP + L-Methionine → Phosphate + PPi + S-Adenosyl-L-methionine + H+  (cytosol)
   Genes: RN70_RS05115

8. S-Adenosyl-L-methionine:DNA (cytosine-5-)-methyltransferase (rxn06799_c0), EC 2.1.1.37
   S-Adenosyl-L-methionine + DNA cytosine → S-Adenosyl-homocysteine + H+ + DNA 5-methylcytosine  (cytosol)
   Genes: RN70_RS02005

9. S-Adenosyl-L-homocysteine homocysteinylribohydrolase (rxn00143_c0), EC 3.2.2.9
   H2O + S-Adenosyl-homocysteine ⇌ Adenine + S-Ribosylhomocysteine  (cytosol)
   Genes: RN70_RS05950

10. Methylthioadenosine methylthioribohydrolase (rxn01021_c0), EC 3.2.2.16, 3.2.2.9
   H2O + 5-Methylthioadenosine ⇌ Adenine + 5-Methylthio-D-ribose  (cytosol)
   Genes: RN70_RS05950

11. L-methionine:oxidized-thioredoxin S-oxidoreductase (rxn06077_c0), EC 1.8.4.13, 1.8.4.14
   H2O + L-Methionine + trdox ⇌ L-Methionine S-oxide + trdrd  (cytosol)
   Genes: RN70_RS06750 and RN70_RS00685

12. O-acetyl-L-homoserine acetate-lyase (L-homocysteine forming) (rxn06078_c0)
   H2S2O3 + O-Acetyl-L-homoserine + trdrd → Acetate + H+ + Sulfite + Homocysteine + trdox  (cytosol)
   Genes: RN70_RS01710

13. 5-Methyltetrahydrofolate:L-homocysteine S-methyltransferase (rxn00693_c0), EC 2.1.1.13
   Homocysteine + 5-Methyltetrahydrofolate → L-Methionine + Tetrahydrofolate  (cytosol)

14. O-acetyl-L-homoserine:hydrogen sulfide S-(3-amino-3-carboxypropyl)transferase (rxn00952_c0), EC 2.5.1.49, 4.2.99.10
   H2S + O-Acetyl-L-homoserine → Acetate + Homocysteine  (cytosol)
   Genes: RN70_RS01710

15. O-Succinyl-L-homoserine succinate-lyase (deaminating; 2-oxobutanoate-forming) (rxn00740_c0), EC 2.5.1.48, 4.3.1.-
   H2O + O-Succinyl-L-homoserine → NH3 + Succinate + H+ + 2-Oxobutyrate  (cytosol)
   Genes: RN70_RS12175

16. Acetyl-CoA:L-homoserine O-acetyltransferase (rxn01303_c0), EC 2.3.1.31
   Acetyl-CoA + L-Homoserine → CoA + O-Acetyl-L-homoserine  (cytosol)
   Genes: RN70_RS00070